A KEGG organism pathway
Organism: Shewanella carassii (Prokaryotes > Bacteria > other Gammaproteobacteria > Shewanella)
Genes are placed on KEGG's reference pathway by orthology. The organism may not use every step.
Only part of this genome's gene assignments is listed here.

[Genes]
  sbcB (TUM17387_22190): exodeoxyribonuclease I [K01141; EC 3.1.11.1]
  ligA (TUM17387_17180): DNA ligase [K01972; EC 6.5.1.2]
  dnaE (TUM17387_27310): DNA-directed DNA polymerase [K02337; EC 2.7.7.7]
  dnaN (TUM17387_00020): DNA polymerase III subunit beta [K02338; EC 2.7.7.7]
  holC (TUM17387_09540): DNA polymerase III subunit chi [K02339; EC 2.7.7.7]
  holA (TUM17387_09840): DNA polymerase III subunit delta [K02340; EC 2.7.7.7]
  holB (TUM17387_17870): DNA polymerase III subunit delta' [K02341; EC 2.7.7.7]
  TUM17387_17270: DNA polymerase III subunit epsilon [K02342; EC 2.7.7.7]
  dnaQ (TUM17387_21330): DNA polymerase III subunit epsilon [K02342; EC 2.7.7.7]
  dnaX (TUM17387_15200): DNA polymerase III subunit gamma/tau [K02343; EC 2.7.7.7]
  ssb (TUM17387_33360): single-strand DNA-binding protein [K03111]
  mutS (TUM17387_12510): DNA mismatch repair protein MutS [K03555]
  mutL (TUM17387_06220): DNA mismatch repair protein MutL [K03572]
  mutH (TUM17387_11130): DNA mismatch repair protein MutH [K03573]
  xseA (TUM17387_26100): exodeoxyribonuclease 7 large subunit [K03601; EC 3.1.11.6]
  xseB (TUM17387_12630): exodeoxyribonuclease 7 small subunit [K03602; EC 3.1.11.6]
  uvrD (TUM17387_04000): DNA helicase [K03657; EC 5.6.2.4]
  dam (TUM17387_02530): site-specific DNA-methyltransferase (adenine-specific) [K06223; EC 2.1.1.72]
  recJ (TUM17387_08450): single-stranded-DNA-specific exonuclease [K07462; EC 3.1.-.-]

Name of this pathway: Mismatch repair - Shewanella carassii
KEGG pathway scaa03430
Class: Genetic Information Processing > Replication and repair
